UMP biosynthesis via salvage pathway in Rhodovulum euryhalinum

Class: Pyrimidine metabolism. Proteins placed by automatic annotation (unreviewed entries).

Sub-pathway: UMP from uracil
Step 1 of 1: uracil phosphoribosyltransferase (EC 2.4.2.9). Genes: upp (EV655_103122, A0A4R2KH25)
  UMP + diphosphate = 5-phospho-alpha-D-ribose 1-diphosphate + uracil [RHEA:13017]
